EMBL GEMs Erwinia amylovora CFBP1430: Glycolysis / Gluconeogenesis
Organism: Erwinia amylovora CFBP1430
22 reactions and 31 genes.
The model file names no subsystems; reactions are grouped by the subsystem or pathway that their identifiers have in BiGG, VMH, KEGG or MetaCyc, so a group may be only a fragment of its pathway.

reaction | equation | compartment | EC | gene rule | PMID
Alcohol dehydrogenase (ethanol, NADP) | Ethanol + NADP+ ⇌ Acetaldehyde + H+ + NADPH | cytosol | 1.1.1.1, 1.1.1.184, 1.1.1.2 | ACFXQC_RS00390 [WP_004161092_1] or ACFXQC_RS15755 [WP_004163328_1] | -
Enolase | D-Glycerate 2-phosphate ⇌ H2O + Phosphoenolpyruvate | cytosol | 4.2.1.11 | eno [WP_004155767_1] | -
Pyruvate kinase | ADP + H+ + Phosphoenolpyruvate → ATP + Pyruvate | cytosol | 2.7.1.40 | fabF [WP_004157118_1] or pykF [WP_004157413_1] or pyk [WP_004157940_1] | -
Pyruvate dehydrogenase | CoA + NAD+ + Pyruvate → Acetyl-CoA + CO2 + NADH | cytosol | 2.3.1.12 | lpdA [WP_004159645_1] and aceF [WP_004159646_1] and aceE [WP_004159647_1] | -
Phosphoenolpyruvate synthase | ATP + H2O + Pyruvate → AMP + 2 H+ + Phosphoenolpyruvate + Phosphate | cytosol | 2.7.9.2 | ppsA [WP_004157400_1] | -
Glucose-1-phosphatase | D-Glucose 1-phosphate + H2O → D-Glucose + Phosphate | periplasm | 3.1.3.10 | WP_004157009.1 | -
Phosphoglycerate mutase | D-Glycerate 2-phosphate ⇌ 3-Phospho-D-glycerate | cytosol | 5.4.2.12 | gpmA [WP_004156697_1] or gpmB [WP_004159795_1] or WP_004164277.1 | -
Phosphoglycerate kinase | 3-Phospho-D-glycerate + ATP ⇌ 3-Phospho-D-glyceroyl phosphate + ADP | cytosol | 2.7.2.3 | pgk [WP_004155514_1] | -
Glyceraldehyde-3-phosphate dehydrogenase | Glyceraldehyde 3-phosphate + NAD+ + Phosphate ⇌ 3-Phospho-D-glyceroyl phosphate + H+ + NADH | cytosol | 1.2.1.59 | gapA [WP_004157815_1] | -
Fructose-bisphosphate aldolase | D-Fructose 1,6-bisphosphate ⇌ Dihydroxyacetone phosphate + Glyceraldehyde 3-phosphate | cytosol | 4.1.2.13 | fbaA [WP_004155517_1] | -
Triose-phosphate isomerase | Dihydroxyacetone phosphate ⇌ Glyceraldehyde 3-phosphate | cytosol | 5.3.1.1 | tpiA [WP_004154843_1] | -
Fructose-bisphosphatase | D-Fructose 1,6-bisphosphate + H2O → D-Fructose 6-phosphate + Phosphate | cytosol | 3.1.3.11 | glpX [WP_004154851_1] or fbp [WP_004160085_1] | -
Phosphofructokinase | ATP + D-Fructose 6-phosphate → ADP + D-Fructose 1,6-bisphosphate + H+ | cytosol | 2.7.1.11 | pfkA [WP_004154834_1] | -
Glucose-6-phosphate isomerase | D-Glucose 6-phosphate ⇌ D-Fructose 6-phosphate | cytosol | 5.3.1.9 | pgi [WP_004160513_1] | -
Glucose-1-phosphatase | D-Glucose 1-phosphate + H2O → D-Glucose + Phosphate | cytosol | 3.1.3.10 | WP_004157009.1 | -
Hexokinase (D-glucose:ATP) | ATP + D-Glucose → ADP + D-Glucose 6-phosphate + H+ | cytosol | 2.7.1.2 | nagC [WP_004156645_1] or glk [WP_004158793_1] or mlc [WP_004162288_1] | -
Glucose-6-phosphate phosphatase | D-Glucose 6-phosphate + H2O → D-Glucose + Phosphate | cytosol | 3.1.3.9 | ACFXQC_RS15545 [WP_004160321_1] | -
1,4-alpha-glucan branching enzyme (glycogen -> bglycogen) | Glycogen → Branching glycogen | cytosol | 2.4.1.18 | glgB [WP_004160766_1] | -
Glycogen phosphorylase | Branching glycogen + Phosphate → D-Glucose 1-phosphate | cytosol | 2.4.1.1 | malP [WP_004160738_1] or glgP [WP_004160751_1] | -
Glucose-1-phosphate adenylyltransferase | ATP + D-Glucose 1-phosphate + H+ → ADPglucose + Diphosphate | cytosol | 2.7.7.27 | - | -
Glycogen synthase (ADPGlc) | ADPglucose → ADP + Glycogen + H+ | cytosol | 2.4.1.21 | ACFXQC_RS16955 [WP_004154804_1] or glgA [WP_004160752_1] | -
Glycogen phosphorylase | Glycogen + Phosphate → D-Glucose 1-phosphate | cytosol | - | malP [WP_004160738_1] or glgP [WP_004160751_1] | -